Cell Cycle Checkpoints

Organism: Sus scrofa
Source: Reactome R-SSC-69620; GO: cell cycle checkpoint signaling (GO:0000075)

Inferred computationally, by protein orthology, from the curated human pathway; names of forms and residue numbers follow that pathway's proteins.

Parent pathway: Cell Cycle
Sub-pathways:
- G2/M Checkpoints
- Mitotic Spindle Checkpoint
- G1/S DNA Damage Checkpoints

Evidence (PubMed): 10229703, 26254915, 35860005, 36471053, 17136506, 33279370

Members (sub-pathways included) (244): A0A286ZS34, A0A5G2QZC6, A0A8W4FCQ5, ABRAXAS1, ADRM1, AHCTF1, ANAPC1, ANAPC10, ANAPC11, ANAPC15, ANAPC16, ANAPC2, ANAPC4, ANAPC5, ANAPC7, ATM, ATR, ATRIP, AURKB, B9D2, BABAM1, BABAM2, BARD1, BIRC5, BLM, BRCA1, BRCC3, BRIP1, BUB1, BUB1B, BUB3, CCNA1, CCNA2, CCNB1, CCNB2, CCNE1, CCNE2, CDC16, CDC20, CDC23, CDC25A, CDC25C, CDC26, CDC27, CDC45, CDC6, CDC7, CDCA8, CDK1, CDK2, CDKN1A, CDKN1B, CENPA, CENPC, CENPE, CENPF, CENPH, CENPI, CENPK, CENPL, CENPM, CENPN, CENPO, CENPP, CENPQ, CENPS, CENPT, CENPU, CHEK1, CHEK2, CKAP5, CLASP1, CLASP2, CLIP1, CLSPN, COP1, CSNK1A1, CSNK1E, DBF4, DNA2, DSN1, DYNC1I1, DYNC1I2, DYNC1LI1, DYNC1LI2, DYNLL1, DYNLL2, ERCC6L, EXO1, GSK3B, GTSE1, H2AX, H2BC11, H2BC12, H2BC21, H2BC26, H2BC5, H2BC8, H3C4, H4C11, HERC2, HUS1, INCENP, KAT5, KIF18A, KIF2A, KIF2B, KIF2C, KNTC1, LOC100155267, LOC100525613, MAD1L1, MAD2L1, MAPK11, MAPK14, MAPRE1, MCM10, MCM2, MCM3, MCM4, MCM5, MCM6, MCM7, MCM8, MDC1, MDM2, MIS12, MRE11, NBN, NDC80, NDE1, NDEL1, NEK11, NSD2, NSL1, NUDC, NUF2, NUP107, NUP133, NUP160, NUP37, NUP43, NUP85, NUP98, ORC1, ORC2, ORC3, ORC4, ORC5, ORC6, PAFAH1B1, PIAS4, PKMYT1, PLK1, PLK3, PMF1, PPP1CC, PPP2CA, PPP2CB, PPP2R1A, PPP2R1B, PPP2R5A, PPP2R5B, PPP2R5C, PPP2R5D, PPP2R5E, PSMA3, PSMA6, PSMA7, PSMB1, PSMB2, PSMB3, PSMB7, PSMC1, PSMC2, PSMC3, PSMC4, PSMC6, PSMD1, PSMD11, PSMD12, PSMD13, PSMD14, PSMD2, PSMD3, PSMD6, PSMD7, PSMD8, RAD1, RAD17, RAD50, RAD9A, RAD9B, RANGAP1, RBBP8, RCC2, RFC2, RFC3, RFC4, RFC5, RGPD4, RHNO1, RMI1, RMI2, RNF168, RNF8, RPA1, RPA2, RPA3, RPS27, RPS27A, SEC13, SEH1L, SFN, SGO1, SGO2, SKA1, SKA2, SPC24, SPC25, SPDL1, TAOK1, TOP3A, TOPBP1, TP53, TP53BP1, UBA52, UBC, UBE2C, UBE2D1, UBE2E1, UBE2S, UIMC1, WEE1, WRN, XPO1, YWHAB, YWHAE, YWHAG, YWHAH, ZNF385A, ZW10, ZWILCH, ZWINT